L-lysine biosynthesis via DAP pathway in Bordetella genomosp. 11

Class: Amino-acid biosynthesis. Proteins placed by automatic annotation (unreviewed entries).

Sub-pathway: (S)-tetrahydrodipicolinate from L-aspartate
Step 1 of 4: aspartate kinase (EC 2.7.2.4). Genes: CAL28_08305 (A0A261UC61)
  L-aspartate + ATP = 4-phospho-L-aspartate + ADP [RHEA:23776]
Step 2 of 4: aspartate-semialdehyde dehydrogenase (EC 1.2.1.11). Genes: asd (CAL28_10915, A0A261UDK0)
  L-aspartate 4-semialdehyde + phosphate + NADP(+) = 4-phospho-L-aspartate + NADPH + H(+) [RHEA:24284]
Step 3 of 4: 4-hydroxy-tetrahydrodipicolinate synthase (EC 4.3.3.7). Genes: dapA (CAL28_08085, A0A261UC31), dapA (CAL28_22515, A0A261UJE2), dapA (CAL28_22395, A0A261UK28), dapA (CAL28_28370, A0A261UQU9)
  L-aspartate 4-semialdehyde + pyruvate = (2S,4S)-4-hydroxy-2,3,4,5-tetrahydrodipicolinate + H2O + H(+) [RHEA:34171]
Step 4 of 4: 4-hydroxy-tetrahydrodipicolinate reductase (EC 1.17.1.8). Genes: dapB (CAL28_06765, A0A261UR55)
  (S)-2,3,4,5-tetrahydrodipicolinate + NAD(+) + H2O = (2S,4S)-4-hydroxy-2,3,4,5-tetrahydrodipicolinate + NADH + H(+) [RHEA:35323]
  (S)-2,3,4,5-tetrahydrodipicolinate + NADP(+) + H2O = (2S,4S)-4-hydroxy-2,3,4,5-tetrahydrodipicolinate + NADPH + H(+) [RHEA:35331]

Sub-pathway: LL-2,6-diaminopimelate from (S)-tetrahydrodipicolinate (succinylase route)
Step 1 of 3: 2,3,4,5-tetrahydropyridine-2,6-dicarboxylate N-succinyltransferase (EC 2.3.1.117). Genes: dapD (CAL28_18100, A0A261UH53)
  (S)-2,3,4,5-tetrahydrodipicolinate + succinyl-CoA + H2O = (S)-2-succinylamino-6-oxoheptanedioate + CoA [RHEA:17325]
Step 3 of 3: succinyl-diaminopimelate desuccinylase (EC 3.5.1.18). Genes: dapE (CAL28_18105, A0A261UI20), CAL28_09430 (A0A261UPR7)
  N-succinyl-(2S,6S)-2,6-diaminopimelate + H2O = (2S,6S)-2,6-diaminopimelate + succinate [RHEA:22608]

Sub-pathway: DL-2,6-diaminopimelate from LL-2,6-diaminopimelate
Step 1 of 1: diaminopimelate epimerase (EC 5.1.1.7). Genes: dapF (CAL28_27835, A0A261UM29)
  (2S,6S)-2,6-diaminopimelate = meso-2,6-diaminopimelate [RHEA:15393]

Sub-pathway: L-lysine from DL-2,6-diaminopimelate
Step 1 of 1: diaminopimelate decarboxylase (EC 4.1.1.20). Genes: lysA (CAL28_28890, A0A261UQD2)
  meso-2,6-diaminopimelate + H(+) = L-lysine + CO2 [RHEA:15101]
